# Carbon fixation in photosynthetic organisms - Candidiatus Paracoxiella cheracis
KEGG pathway cchr00710
Organism: Candidiatus Paracoxiella cheracis (Prokaryotes > Bacteria > other Gammaproteobacteria > Paracoxiella)
The steps and any description are KEGG's general ones. This genome's genes are matched to them by orthology.
Only part of this genome's gene assignments is listed here.
Class: Metabolism > Energy metabolism

Reductive pentose phosphate cycle (Calvin cycle) (module M00165, partly present):
1. CO2 + D-Ribulose 1,5-bisphosphate => 3-Phospho-D-glycerate. Reaction R00024.
2. 3-Phospho-D-glycerate => 3-Phospho-D-glyceroyl phosphate. Reaction R01512.
3. 3-Phospho-D-glyceroyl phosphate => D-Glyceraldehyde 3-phosphate. D-Glyceraldehyde 3-phosphate + Orthophosphate + NAD+ <=> 3-Phospho-D-glyceroyl phosphate + NADH + H+ (R01061, EC 1.2.1.12). Catalysed by glyceraldehyde 3-phosphate dehydrogenase (phosphorylating): gap (ACJMKR_00880).
4. D-Glyceraldehyde 3-phosphate <=> Glycerone phosphate (R01015, EC 5.3.1.1). Catalysed by triosephosphate isomerase (TIM): tpiA (ACJMKR_08975).
5. D-Glyceraldehyde 3-phosphate + Glycerone phosphate => D-Fructose 1,6-bisphosphate. D-Fructose 1,6-bisphosphate <=> Glycerone phosphate + D-Glyceraldehyde 3-phosphate (R01068, EC 4.1.2.13). Catalysed by fructose-bisphosphate aldolase, class II: fba (ACJMKR_00905).
6. D-Fructose 1,6-bisphosphate => D-Fructose 6-phosphate. Reaction R00762.
7. D-Fructose 6-phosphate + D-Glyceraldehyde 3-phosphate <=> D-Erythrose 4-phosphate + D-Xylulose 5-phosphate (R01067, EC 2.2.1.1). Catalysed by transketolase: tkt (ACJMKR_00875).
8. D-Erythrose 4-phosphate + Glycerone phosphate => Sedoheptulose 1,7-bisphosphate. Sedoheptulose 1,7-bisphosphate <=> Glycerone phosphate + D-Erythrose 4-phosphate (R01829, EC 4.1.2.13). Catalysed by fructose-bisphosphate aldolase, class II: fba.
9. From the product of step 7: D-Erythrose 4-phosphate + D-Fructose 6-phosphate => Sedoheptulose 7-phosphate + D-Glyceraldehyde 3-phosphate. Reaction R08575.
10. From the product of step 8: Sedoheptulose 1,7-bisphosphate => Sedoheptulose 7-phosphate. Reaction R01845.
11. Sedoheptulose 7-phosphate + D-Glyceraldehyde 3-phosphate <=> D-Ribose 5-phosphate + D-Xylulose 5-phosphate (R01641, EC 2.2.1.1). Catalysed by transketolase: tkt.
12. D-Ribose 5-phosphate <=> D-Ribulose 5-phosphate (R01056, EC 5.3.1.6). Catalysed by ribose 5-phosphate isomerase A: rpiA (ACJMKR_00330).
13. From the product of step 11: D-Xylulose 5-phosphate => D-Ribulose 5-phosphate. D-Ribulose 5-phosphate <=> D-Xylulose 5-phosphate (R01529, EC 5.1.3.1). Catalysed by ribulose-phosphate 3-epimerase: rpe (ACJMKR_00540).
14. D-Ribulose 5-phosphate => D-Ribulose 1,5-bisphosphate. Reaction R01523.
